L-valine biosynthesis in Segatella baroniae B14

Class: Amino-acid biosynthesis. Proteins placed by automatic annotation (unreviewed entries).

Sub-pathway: L-valine from pyruvate
Step 1 of 4: acetolactate synthase (EC 2.2.1.6). Genes: ilvB (PBR_2503, D8DZE3), ilvN (PBR_2504, D8DZE4)
  2 pyruvate + H(+) = (2S)-2-acetolactate + CO2 [RHEA:25249]
Step 3 of 4: dihydroxy-acid dehydratase (EC 4.2.1.9). Genes: ilvD (PBR_2502, D8DZE2)
  (2R,3R)-2,3-dihydroxy-3-methylpentanoate = (S)-3-methyl-2-oxopentanoate + H2O [RHEA:27694]
  (2R)-2,3-dihydroxy-3-methylbutanoate = 3-methyl-2-oxobutanoate + H2O [RHEA:24809]
Step 4 of 4: branched-chain-amino-acid transaminase (EC 2.6.1.42). Genes: ilvE (PBR_1607, D8DVK1)
  L-leucine + 2-oxoglutarate = 4-methyl-2-oxopentanoate + L-glutamate [RHEA:18321]
  L-isoleucine + 2-oxoglutarate = (S)-3-methyl-2-oxopentanoate + L-glutamate [RHEA:24801]
  L-valine + 2-oxoglutarate = 3-methyl-2-oxobutanoate + L-glutamate [RHEA:24813]

Not placed at a step:
Other members. Genes: ilvC (PBR_2506, D8DZE6)
